Organism: Mus musculus (translated from human by orthology)
Evidence: text mining, prediction, high-throughput screens or automatic expansion of pathway diagrams; not curated as such by hand

Text-mined or predicted regulation:
Pax6 (Paired box protein Pax-6) induces transcription of [this gene product] [ExTRI; PMID 23342162]
Transcription factors without a cited paper, each regulates transcription of [this gene product]: Ctcf, E2f1, Egr1, Esr1, Fos, Foxa1, Gata3, Hnf4a, Runx1, Stat1, Tal1, Tfap2c [PAZAR, DoRothEA confidence D]; E2f7, Onecut1, Six2, Sox2, Twist1 [ReMap, DoRothEA confidence D]; Ep300 [ENCODE-distal]; Gata2, Mitf [ARACNe-GTEx, PAZAR, DoRothEA confidence D]

Target: Fat4
Identifier: Q2PZL6
Protein name: Protocadherin Fat 4